EMBL GEMs Geobacter uraniireducens Rf4: Inorganic Ion Transport and Metabolism
Organism: Geobacter uraniireducens Rf4
35 reactions and 31 genes.
The model file names no subsystems; reactions are grouped by the subsystem or pathway that their identifiers have in BiGG, VMH, KEGG or MetaCyc, so a group may be only a fragment of its pathway.

reaction | equation | compartment | EC | gene rule | PMID
Calcium / sodium antiporter (1:1) | Calcium [cytosol] + Sodium [periplasm] <-> Sodium [cytosol] + Calcium [periplasm] | several | - | - | -
Chloride transport out via proton antiport (2:1) (periplasm) | H+ [cytosol] + 2 Chloride [periplasm] -> 2 Chloride [cytosol] + H+ [periplasm] | several | - | - | -
Cuprous Oxidase (Cu+1) | 4 Cu+ + 4 H+ + O2 -> 4 Cu2+ + 2 H2O | periplasm | 1.16.3 | - | -
Copper transport in via permease (no H+) | Cu2+ [periplasm] -> Cu2+ [cytosol] | several | - | WP_011940277.1 | -
Copper (Cu+2) ABC transporter (periplasm) | ATP [cytosol] + Cu2+ [cytosol] + H2O [cytosol] -> ADP [cytosol] + H+ [cytosol] + Phosphate [cytosol] + Cu2+ [periplasm] | several | 3.6.3.4 | WP_011938443.1 | -
Fe-enterobactin transport via ABC system (periplasm) | ATP [cytosol] + H2O [cytosol] + Fe-enterobactin [periplasm] -> ADP [cytosol] + Fe-enterobactin [cytosol] + H+ [cytosol] + Phosphate [cytosol] | several | 3.6.3.34 | - | -
Fe-enterobactin reduction (Fe(III)-unloading) | 2 Fe-enterobactin + Reduced FMN -> 2 Enterochelin + 2 Fe2+ + FMN + 2 H+ | cytosol | - | - | -
Iron (Fe+2) transport out via proton antiport (periplasm) | Fe2+ [cytosol] + H+ [periplasm] -> H+ [cytosol] + Fe2+ [periplasm] | several | - | WP_011940275.1 | -
Iron (II) transport via ABC system (periplasm) | ATP [cytosol] + H2O [cytosol] + Fe2+ [periplasm] -> ADP [cytosol] + Fe2+ [cytosol] + H+ [cytosol] + Phosphate [cytosol] | several | - | WP_011937749.1 or WP_011939977.1 | -
Iron (+2) transport in via permease (no H+) | Fe2+ [periplasm] -> Fe2+ [cytosol] | several | - | WP_011940277.1 | -
Enterochelin transport (secretion periplasm) | Enterochelin [periplasm] + H+ [periplasm] -> H+ [cytosol] + Enterochelin [extracellular space] | several | - | WP_011937746.1 | -
Potassium transport in via proton symport (periplasm) | H+ [periplasm] + Potassium [periplasm] -> H+ [cytosol] + Potassium [cytosol] | several | - | WP_011940934.1 or WP_011941085.1 | -
Magnesium (Mg+2) ABC transporter (ubtake, periplasm) | ATP [cytosol] + H2O [cytosol] + Magnesium [periplasm] -> ADP [cytosol] + H+ [cytosol] + Magnesium [cytosol] + Phosphate [cytosol] | several | 3.6.3.2 | WP_011939407.1 or WP_011939658.1 | -
Molybdate transport via ABC system (periplasm) | ATP [cytosol] + H2O [cytosol] + Molybdate [periplasm] -> ADP [cytosol] + H+ [cytosol] + Molybdate [cytosol] + Phosphate [cytosol] | several | 3.6.3.29 | (WP_011940139.1 and WP_011940140.1 and WP_011940141.1) or (WP_011940683.1 and WP_011940684.1 and WP_011940685.1 and WP_011940686.1) | -
Nitrious oxide transport (diffusion) | Nitrous oxide [periplasm] <-> Nitrous oxide [cytosol] | several | - | none (spontaneous) | -
Sodium proton antiporter (H:NA is 2) (periplasm) | Sodium [cytosol] + 2 H+ [periplasm] -> 2 H+ [cytosol] + Sodium [periplasm] | several | - | WP_011940187.1 | -
Ammonia reversible transport (periplasm) | Ammonium [periplasm] <-> Ammonium [cytosol] | several | - | none (spontaneous) | -
O2 transport via diffusion (periplasm) | O2 [periplasm] <-> O2 [cytosol] | several | - | none (spontaneous) | -
Phosphate reversible transport via symport (periplasm) | H+ [periplasm] + Phosphate [periplasm] <-> H+ [cytosol] + Phosphate [cytosol] | several | - | WP_011940912.1 | -
Phosphate transport via ABC system (uptake, periplasm) | ATP [cytosol] + H2O [cytosol] + Phosphate [periplasm] -> ADP [cytosol] + H+ [cytosol] + 2 Phosphate [cytosol] | several | 3.6.3.27 | WP_011938427.1 and WP_011938428.1 and WP_011938429.1 and WP_011938430.1 | -
Sulfate transport via ABC system (periplasm) | ATP [cytosol] + H2O [cytosol] + Sulfate [periplasm] -> ADP [cytosol] + H+ [cytosol] + Phosphate [cytosol] + Sulfate [cytosol] | several | 3.6.3.25 | WP_011940683.1 and WP_011940684.1 and WP_011940685.1 and WP_011940686.1 | -
Thiosulfate transport via ABC system (periplasm) | ATP [cytosol] + H2O [cytosol] + Thiosulfate [periplasm] -> ADP [cytosol] + H+ [cytosol] + Phosphate [cytosol] + Thiosulfate [cytosol] | several | 3.6.3.25 | WP_011940683.1 and WP_011940684.1 and WP_011940685.1 and WP_011940686.1 | -
Cadmium (Cd+2) transport out via proton antiport (periplasm) | Cadmium [cytosol] + H+ [periplasm] -> H+ [cytosol] + Cadmium [periplasm] | several | - | WP_011940275.1 or WP_011940280.1 | -
Cadmium (+2) transport in via permease (no H+) | Cadmium [periplasm] -> Cadmium [cytosol] | several | - | WP_011940277.1 | -
Cobalt (Co+2) transport out via proton antiport (periplasm) | Co2+ [cytosol] + H+ [periplasm] -> H+ [cytosol] + Co2+ [periplasm] | several | - | WP_011940275.1 or WP_011940280.1 | -
Cobalt transport in via permease (no H+) | Co2+ [periplasm] -> Co2+ [cytosol] | several | - | WP_011940277.1 | -
Manganese (Mn+2) transport out via proton antiport (periplasm) | Mn2+ [cytosol] + H+ [periplasm] -> H+ [cytosol] + Mn2+ [periplasm] | several | - | WP_011940275.1 or WP_011940280.1 | -
Manganese transport in via permease (no H+) | Mn2+ [periplasm] -> Mn2+ [cytosol] | several | - | WP_011940277.1 | -
Manganese Mn2 transport via ABC system periplasm | ATP [cytosol] + H2O [cytosol] + Mn2+ [periplasm] -> ADP [cytosol] + H+ [cytosol] + Mn2+ [cytosol] + Phosphate [cytosol] | several | 3.6.3.35 | WP_011936993.1 and WP_011936994.1 and WP_011936995.1 | -
Nickle (Ni+2) transport out via proton antiport (periplasm) | Nickel [cytosol] + H+ [periplasm] -> H+ [cytosol] + Nickel [periplasm] | several | - | WP_011940275.1 or WP_011940280.1 | -
Nickel transport via ABC system (uptake, periplasm) | ATP [cytosol] + H2O [cytosol] + Nickel [periplasm] -> ADP [cytosol] + H+ [cytosol] + Nickel [cytosol] + Phosphate [cytosol] | several | 3.6.3.24 | WP_011937712.1 and WP_011939610.1 and WP_011939611.1 | -
Zinc (Zn+2) ABC transporter, efflux (periplasm) | ATP [cytosol] + H2O [cytosol] + Zinc [cytosol] -> ADP [cytosol] + H+ [cytosol] + Phosphate [cytosol] + Zinc [periplasm] | several | 3.6.3.5 | WP_011937025.1 | -
Zinc transport in via permease (no H+) | Zinc [periplasm] -> Zinc [cytosol] | several | - | WP_011940277.1 | -
Zinc (Zn+2) transport out via proton antiport (periplasm) | Zinc [cytosol] + H+ [periplasm] -> H+ [cytosol] + Zinc [periplasm] | several | - | WP_011940275.1 or WP_011940280.1 | -
Zinc (Zn+2) transport via ABC system (periplasm) | ATP [cytosol] + H2O [cytosol] + Zinc [periplasm] -> ADP [cytosol] + H+ [cytosol] + Phosphate [cytosol] + Zinc [cytosol] | several | 3.6.3.5 | WP_011936993.1 and WP_011936994.1 and WP_011936995.1 | -

Genes: WP_011940275.1, WP_011940280.1, WP_011940277.1, WP_011938443.1, WP_011937749.1, WP_011939977.1, WP_011937746.1, WP_011940934.1, WP_011941085.1, WP_011939407.1, WP_011939658.1, WP_011936993.1, WP_011936994.1, WP_011936995.1, WP_011940139.1, WP_011940140.1, WP_011940141.1, WP_011940683.1, WP_011940684.1, WP_011940685.1, WP_011940686.1, WP_011940187.1, WP_011937712.1, WP_011939610.1, WP_011939611.1, WP_011940912.1, WP_011938427.1, WP_011938428.1, WP_011938429.1, WP_011938430.1, WP_011937025.1